AMP biosynthesis via de novo pathway in Hallella multisaccharivorax DSM 17128

Class: Purine metabolism. Proteins placed by automatic annotation (unreviewed entries).

Sub-pathway: AMP from IMP
Step 1 of 2: adenylosuccinate synthase (EC 6.3.4.4). Genes: purA (Premu_1891, F8N6Q9)
  IMP + L-aspartate + GTP = N(6)-(1,2-dicarboxyethyl)-AMP + GDP + phosphate + 2 H(+) [RHEA:15753]
Step 2 of 2: adenylosuccinate lyase (EC 4.3.2.2). Genes: Premu_0964 (F8N7Q7)
  (2S)-2-[5-amino-1-(5-phospho-beta-D-ribosyl)imidazole-4-carboxamido]succinate = 5-amino-1-(5-phospho-beta-D-ribosyl)imidazole-4-carboxamide + fumarate [RHEA:23920]
  N(6)-(1,2-dicarboxyethyl)-AMP = fumarate + AMP [RHEA:16853]
